# Coenzyme metabolism > NAD/NADP biosynthesis

Organism: Lupinus albus
Source: MapMan bin assignment (PLAZA 5.0)

Coenzyme metabolism > NAD/NADP biosynthesis > de-novo pathway (3):
Lalb_Chr06g0176021, Lalb_Chr07g0183031, Lalb_Chr17g0338641

Coenzyme metabolism > NAD/NADP biosynthesis > Preiss-Handler salvage pathway (9):
- Lalb_Chr04g0258971
- Lalb_Chr05g0217831
- Lalb_Chr05g0226491
- Lalb_Chr09g0323241
- Lalb_Chr09g0323251
- Lalb_Chr10g0094911
- Lalb_Chr15g0076071
- Lalb_Chr16g0388671
- Lalb_Chr16g0392131

Coenzyme metabolism > NAD/NADP biosynthesis > nicotinamide/nicotinate mononucleotide adenylyltransferase (1):
Lalb_Chr09g0322761

Coenzyme metabolism > NAD/NADP biosynthesis > NAD synthase (1):
Lalb_Chr16g0390761

Coenzyme metabolism > NAD/NADP biosynthesis > NAD kinase (5):
Lalb_Chr03g0024471 Lalb_Chr04g0253541 Lalb_Chr08g0241121 Lalb_Chr19g0139801 Lalb_Chr20g0109151

Coenzyme metabolism > NAD/NADP biosynthesis > NAD homeostasis (2):
- Lalb_Chr08g0238401
- Lalb_Chr25g0285571

Identifier: 7.9
Parent bin: Coenzyme metabolism
Child terms with annotated genes: Coenzyme metabolism > NAD/NADP biosynthesis > de-novo pathway (3); Coenzyme metabolism > NAD/NADP biosynthesis > Preiss-Handler salvage pathway (9); Coenzyme metabolism > NAD/NADP biosynthesis > nicotinamide/nicotinate mononucleotide adenylyltransferase (1); Coenzyme metabolism > NAD/NADP biosynthesis > NAD synthase (1); Coenzyme metabolism > NAD/NADP biosynthesis > NAD kinase (5); Coenzyme metabolism > NAD/NADP biosynthesis > NAD homeostasis (2)
